Biotin metabolism - Schizosaccharomyces pombe (fission yeast)
KEGG pathway spo00780
Organism: Schizosaccharomyces pombe (fission yeast) (Eukaryotes > Fungi > Ascomycetes > Schizosaccharomycetes)
Projected from a reference pathway through KEGG orthologs, so not all of it need apply to this organism.
Class: Metabolism > Metabolism of cofactors and vitamins

Biotin (vitamin H or vitamin B7) is the essential cofactor of biotin-dependent carboxylases, such as pyruvate carboxylase and acetyl-CoA carboxylase. Mammals cannot synthesize biotin, while in bacteria, fungi, and plants it is synthesized from pimelate thioester through different pathways. In E. coli and many organisms, pimelate thioester is derived from malonyl-ACP. The pathway starts with the methylation to malonyl-ACP methyl ester, followed by the fatty acid chain elongation cycle to form pimeloyl-ACP methyl ester, which is then demethylated to form pimeloyl-ACP. Pimeloyl-ACP is converted to biotin through the final four steps in the biotin bicyclic ring assembly, which are conserved among biotin-producing organisms. In B. subtilis, biotin is derived from pimeloyl-ACP formed by oxidative cleavage of long-chain acyl-ACPs. Some bacteria synthesize biotin from pimeloyl-CoA derived from pimelate. Biotin is covalently attached to biotin-dependent carboxylase by biotin protein ligase, also known as holocarboxylase synthase in mammals, to form an active holocarboxylase. After degradation of the biotinylated carboxylase into biocytin, it is further degraded by biotinidase to release free biotin, which is recycled in holocarboxylase synthesis. Biotin is catabolized by beta-oxidation of the valeric acid side chain or oxidation of sulfur in the heterocyclic ring.

Reactions
* Malonyl-[acp] methyl ester => 3-Ketoglutaryl-[acp] methyl ester. Malonyl-[acp] methyl ester + Malonyl-[acyl-carrier protein] <=> 3-Ketoglutaryl-[acp] methyl ester + CO2 + Acyl-carrier protein (R10115, EC 2.3.1.179). Catalysed by 3-oxoacyl-[acyl-carrier-protein] synthase II: cem1 (2541226).
* 3-Ketoglutaryl-[acp] methyl ester => 3-Hydroxyglutaryl-[acp] methyl ester. 3-Ketoglutaryl-[acp] methyl ester + NADPH + H+ <=> 3-Hydroxyglutaryl-[acp] methyl ester + NADP+ (R10116, EC 1.1.1.100). Catalysed by 3-oxoacyl-[acyl-carrier protein] reductase: oar2 (2543512).
* Glutaryl-[acp] methyl ester => 3-Ketopimeloyl-[acp] methyl ester. Glutaryl-[acp] methyl ester + Malonyl-[acyl-carrier protein] <=> 3-Ketopimeloyl-[acp] methyl ester + CO2 + Acyl-carrier protein (R10119, EC 2.3.1.179). Catalysed by 3-oxoacyl-[acyl-carrier-protein] synthase II: cem1.
* 3-Ketopimeloyl-[acp] methyl ester => 3-Hydroxypimeloyl-[acp] methyl ester. 3-Ketopimeloyl-[acp] methyl ester + NADPH + H+ <=> 3-Hydroxypimeloyl-[acp] methyl ester + NADP+ (R10120, EC 1.1.1.100). Catalysed by 3-oxoacyl-[acyl-carrier protein] reductase: oar2.
* Dethiobiotin => Biotin. Dethiobiotin + Sulfur donor + 2 S-Adenosyl-L-methionine + 2 e- + 2 H+ <=> Biotin + 2 L-Methionine + 2 5'-Deoxyadenosine (R01078, EC 2.8.1.6). Catalysed by biotin synthase: bio2 (2538717).
* Biotin => Biotinyl-5'-AMP. ATP + Biotin <=> Diphosphate + Biotinyl-5'-AMP (R01074, EC 6.3.4.10, 6.3.4.11, 6.3.4.15, 6.3.4.9). Catalysed by biotin---protein ligase: bpl1 (2540476).
* Biotinyl-5'-AMP => Holo-[carboxylase]. Biotinyl-5'-AMP + Apo-[carboxylase] <=> AMP + Holo-[carboxylase] (R05145, EC 6.3.4.10, 6.3.4.11, 6.3.4.15, 6.3.4.9). Catalysed by biotin---protein ligase: bpl1.

Compounds on the reference map, across all species
L-Lysine; Urea; Biotin; 7,8-Diaminononanoate; Pimeloyl-CoA; 8-Amino-7-oxononanoate; Malonyl-[acyl-carrier protein]; Biotinyl-CoA; Dethiobiotin; Pimelate; Biocytin; Biotinyl-5'-AMP; Holo-[carboxylase]; Malonyl-[acp] methyl ester; Pimeloyl-[acyl-carrier protein]; Pimeloyl-[acyl-carrier protein] methyl ester; 3-Ketoglutaryl-[acp] methyl ester; 3-Hydroxyglutaryl-[acp] methyl ester; Enoylglutaryl-[acp] methyl ester; Glutaryl-[acp] methyl ester; 3-Ketopimeloyl-[acp] methyl ester; 3-Hydroxypimeloyl-[acp] methyl ester; Enoylpimeloyl-[acp] methyl ester; Bisnorbiotin; Tetranorbiotin; Biotin sulfoxide; Biotin sulfone; Long-chain acyl-[acyl-carrier protein]; 8-Amino-7-(carboxyamino)nonanoate

Related pathways
* Fatty acid biosynthesis; Lysine degradation

References
* Lin S and Cronan JE. Closing in on complete pathways of biotin biosynthesis. Mol Biosyst 7:1811-21 (2011) doi:10.1039/c1mb05022b
* Lin S and Cronan JE. The BioC O-methyltransferase catalyzes methyl esterification of malonyl-acyl carrier protein, an essential step in biotin synthesis. J Biol Chem 287:37010-20 (2012) doi:10.1074/jbc.M112.410290
* Lin S et al. Biotin synthesis begins by hijacking the fatty acid synthetic pathway. Nat Chem Biol 6:682-8 (2010) doi:10.1038/nchembio.420
* Cronan JE and Lin S. Synthesis of the alpha,omega-dicarboxylic acid precursor of biotin by the canonical fatty acid biosynthetic pathway. Curr Opin Chem Biol 15:407-13 (2011) doi:10.1016/j.cbpa.2011.03.001
* Stok JE and De Voss J. Expression, purification, and characterization of BioI: a carbon-carbon bond cleaving cytochrome P450 involved in biotin biosynthesis in Bacillus subtilis. Arch Biochem Biophys 384:351-60 (2000) doi:10.1006/abbi.2000.2067
* Cryle MJ and Schlichting I. Structural insights from a P450 Carrier Protein complex reveal how specificity is achieved in the P450(BioI) ACP complex. Proc Natl Acad Sci U S A 105:15696-701 (2008) doi:10.1073/pnas.0805983105
* Bower S et al. Cloning, sequencing, and characterization of the Bacillus subtilis biotin biosynthetic operon. J Bacteriol 178:4122-30 (1996) PMID:8763940
* Ploux O et al. Investigation of the first step of biotin biosynthesis in Bacillus sphaericus. Purification and characterization of the pimeloyl-CoA synthase, and uptake of pimelate. Biochem J 287 ( Pt 3):685-90 (1992) PMID:1445232
* Rodionov DA et al. Conservation of the biotin regulon and the BirA regulatory signal in Eubacteria and Archaea. Genome Res 12:1507-16 (2002) doi:10.1101/gr.314502
* Sullivan JT et al. The bio operon on the acquired symbiosis island of Mesorhizobium sp. strain R7A includes a novel gene involved in pimeloyl-CoA synthesis. Microbiology 147:1315-22 (2001) doi:10.1099/00221287-147-5-1315
* Entcheva P et al. Functional analysis of Sinorhizobium meliloti genes involved in biotin synthesis and transport. Appl Environ Microbiol 68:2843-8 (2002) doi:10.1128/AEM.68.6.2843-2848.2002
* Zempleni J et al. Biotin. Biofactors 35:36-46 (2009) doi:10.1002/biof.8
* Zempleni J et al. Identification of biotin sulfone, bisnorbiotin methyl ketone, and tetranorbiotin-l-sulfoxide in human urine. Am J Clin Nutr 65:508-11 (1997) PMID:9022537
* Iwahara S et al. Bacterial degradation of biotin. 3. Metabolism of 14C-carbonyl-labeled biotin. J Biol Chem 244:1393-8 (1969) PMID:5775781
* Pierson DE and Campbell A. Cloning and nucleotide sequence of bisC, the structural gene for biotin sulfoxide reductase in Escherichia coli. J Bacteriol 172:2194-8 (1990) PMID:2180922
* Ezraty B et al. Methionine sulfoxide reduction and assimilation in Escherichia coli: new role for the biotin sulfoxide reductase BisC. J Bacteriol 187:231-7 (2005) doi:10.1128/JB.187.1.231-237.2005
* del Campillo-Campbell A et al. Enzymic reduction of d-biotin d-sulfoxide to d-biotin. Methods Enzymol 62:379-85 (1979) PMID:374979
* Pollock VV and Barber MJ. Biotin sulfoxide reductase. Heterologous expression and characterization of a functional molybdopterin guanine dinucleotide-containing enzyme. J Biol Chem 272:3355-62 (1997) PMID:9013576
* Nelson KJ and Rajagopalan KV. Studies on the interaction of NADPH with Rhodobacter sphaeroides biotin sulfoxide reductase. Biochemistry 43:11226-37 (2004) doi:10.1021/bi0490845
* Pinon V et al. Biotin synthesis in plants. The first committed step of the pathway is catalyzed by a cytosolic 7-keto-8-aminopelargonic acid synthase. Plant Physiol 139:1666-76 (2005) doi:10.1104/pp.105.070144
